Gut microbiome atlas model msp_0622: Valine, leucine and isoleucine degradation
Organism: unclassified Christensenellaceae-Catabacteriaceae (metagenomic species pangenome msp_0622)
5 reactions.
The model file names no subsystems; reactions are grouped by the subsystem or pathway that their identifiers have in BiGG, VMH, KEGG or MetaCyc, so a group may be only a fragment of its pathway.

1. L-Leucine:2-oxoglutarate aminotransferase, EC 2.6.1.42, 2.6.1.6, 2.6.1.67
   2-Oxoglutarate + L-Leucine ⇌ L-Glutamate + 4MOP  (cytosol)

2. L-Valine:2-oxoglutarate aminotransferase, EC 2.6.1.42, 2.6.1.6
   2-Oxoglutarate + L-Valine ⇌ L-Glutamate + 3-Methyl-2-oxobutanoate  (cytosol)

3. L-Isoleucine:2-oxoglutarate aminotransferase, EC 2.6.1.42
   2-Oxoglutarate + L-Isoleucine ⇌ L-Glutamate + 3MOP  (cytosol)

4. Propanoyl-CoA:carbon-dioxide ligase (ADP-forming), EC 6.4.1.3
   ATP + Propionyl-CoA + H2CO3 → ADP + Phosphate + H+ + D-methylmalonyl-CoA  (cytosol)

5. (S)-Methylmalonate semialdehyde:NAD+ oxidoreductase, EC 1.2.1.3
   H2O + NAD + 3-Oxo-2-methylpropanoate → NADH + 2 H+ + Methylmalonate  (cytosol)